Organism: Roseospirillum parvum. Proteins placed by automatic annotation (unreviewed entries).

Sub-pathway: chorismate from D-erythrose 4-phosphate and phosphoenolpyruvate
Step 2 of 7: 3-dehydroquinate synthase (EC 4.2.3.4). Genes: aroB (SAMN05421742_107193, A0A1G8D680)
  7-phospho-2-dehydro-3-deoxy-D-arabino-heptonate = 3-dehydroquinate + phosphate [RHEA:21968]
Step 3 of 7: 3-dehydroquinate dehydratase (EC 4.2.1.10). Genes: aroQ (SAMN05421742_101361, A0A1G7UKQ7)
  3-dehydroquinate = 3-dehydroshikimate + H2O [RHEA:21096]
Step 4 of 7: shikimate dehydrogenase (NADP(+)) (EC 1.1.1.25). Genes: aroE (SAMN05421742_10440, A0A1G7ZAS0)
  shikimate + NADP(+) = 3-dehydroshikimate + NADPH + H(+) [RHEA:17737]
Step 5 of 7: shikimate kinase (EC 2.7.1.71). Genes: aroK (SAMN05421742_107192, A0A1G8D793)
  shikimate + ATP = 3-phosphoshikimate + ADP + H(+) [RHEA:13121]
Step 6 of 7: 3-phosphoshikimate 1-carboxyvinyltransferase (EC 2.5.1.19). Genes: aroA (SAMN05421742_104214, A0A1G7ZTH3)
  3-phosphoshikimate + phosphoenolpyruvate = 5-O-(1-carboxyvinyl)-3-phosphoshikimate + phosphate [RHEA:21256]
Step 7 of 7: chorismate synthase (EC 4.2.3.5). Genes: aroC (SAMN05421742_11514, A0A1G8FN79)
  5-O-(1-carboxyvinyl)-3-phosphoshikimate = chorismate + phosphate [RHEA:21020]

Pathway: chorismate biosynthesis (metabolic intermediate biosynthesis) in Roseospirillum parvum.
